Organism: Beta vulgaris subsp. vulgaris
Source: MapMan bin assignment (MapMan store resource 534)

Genes assigned to this bin (3):
- bv_009820_mrec
- bv1_022240_qhaw
- bv1_022200_acrh

MapMan bin: Nutrient uptake > sulfur assimilation > sulfate assimilation > ATP sulfurylase (APS)
Identifier: 25.2.1.1
Parent bin: Nutrient uptake > sulfur assimilation > sulfate assimilation
